FMN biosynthesis in Amycolatopsis sacchari

Class: Cofactor biosynthesis. Proteins placed by automatic annotation (unreviewed entries).

Sub-pathway: FMN from riboflavin (ATP route)
Step 1 of 1: riboflavin kinase (EC 2.7.1.26); FAD synthase (EC 2.7.7.2). Genes: SAMN05421835_13414 (A0A1I4CE86)
  riboflavin + ATP = FMN + ADP + H(+) [RHEA:14357]
  FMN + ATP + H(+) = FAD + diphosphate [RHEA:17237]
